A KEGG organism pathway
Organism: Sphingomonas degradans CJ20
Genes are placed on KEGG's reference pathway by orthology. The organism may not use every step.
Only part of this genome's gene assignments is listed here.

Reactions:
* Sulfate => Adenylyl sulfate. ATP + Sulfate <=> Diphosphate + Adenylyl sulfate (R00529, EC 2.7.7.4). Catalysed by sulfate adenylyltransferase subunit 2: cysD (ACG3SL_03260).
* (2S,4S)-4-Hydroxy-2,3,4,5-tetrahydrodipicolinate => 2,3,4,5-Tetrahydrodipicolinate. 2,3,4,5-Tetrahydrodipicolinate + NAD+ + H2O <=> (2S,4S)-4-Hydroxy-2,3,4,5-tetrahydrodipicolinate + NADH + H+ (R04198, EC 1.17.1.8). Catalysed by 4-hydroxy-tetrahydrodipicolinate reductase: dapB (ACG3SL_20675).
* (2S,4S)-4-Hydroxy-2,3,4,5-tetrahydrodipicolinate => 2,3,4,5-Tetrahydrodipicolinate. 2,3,4,5-Tetrahydrodipicolinate + NADP+ + H2O <=> (2S,4S)-4-Hydroxy-2,3,4,5-tetrahydrodipicolinate + NADPH + H+ (R04199, EC 1.17.1.8). Catalysed by 4-hydroxy-tetrahydrodipicolinate reductase: dapB.

Name of this pathway: Monobactam biosynthesis - Sphingomonas degradans CJ20
KEGG pathway sder00261
Class: Metabolism > Biosynthesis of other secondary metabolites

Monobactams are beta-lactam antibiotics containing a monocyclic beta-lactam nucleus, which is structurally different from penicillin and cephalosporin core structures with another fused ring. This diagram shows biosynthesis of nocardicin A, a naturally occurring monobactam, via the pentapeptide formed by condensation of L-4-hydroxyphenylglycine (L-pHPG), L-arginine and L-serine. Other naturally occurring monobactams are also shown but the biosynthetic pathway is not yet fully characterized. Sulfazecin and other 3-aminomonobactamic acid derivatives are derived from serine or threonine, and tabtoxinine-beta-lactam is a phytotoxin. Aztreonam, a synthetic monobactam originally isolated as SQ 26,180 from Chromobacterium violaceum, is the first clinically used monobactam.
